Organism: Physcomitrium patens
Source: MapMan bin assignment (PLAZA 5.0)

Genes assigned to this bin (5):
Pp3c21_6820, LOC112274762, Pp3c19_7712, LOC112272683, Pp3c21_6821

MapMan bin: Carbohydrate metabolism > starch metabolism > biosynthesis > starch synthase activities > starch synthase (SSII)
Identifier: 3.2.2.4.2
Parent bin: Carbohydrate metabolism > starch metabolism > biosynthesis > starch synthase activities
